Organism: Nitrospira japonica. Proteins placed by automatic annotation (unreviewed entries).

Sub-pathway: XMP from IMP
Step 1 of 1: IMP dehydrogenase (EC 1.1.1.205). Genes: guaB (NSJP_2484, A0A1W1I6L8)
  IMP + NAD(+) + H2O = XMP + NADH + H(+) [RHEA:11708]

Pathway: XMP biosynthesis via de novo pathway (purine metabolism) in Nitrospira japonica.
